Carbohydrate-active enzymes of one genome, by CAZy family (locus or protein name [GenBank protein]).
Glycoside Hydrolases (GH) in 27 proteins; GlycosylTransferases (GT) in 18 proteins; Carbohydrate Esterases (CE) in 5 proteins; Auxiliary Activitys (AA) in 1 proteins; Carbohydrate-Binding Modules (CBM) in 10 proteins

GH1
  L0B17_09370 [UJF20438.1]
GH3
  L0B17_10125 (NagZ) [UJF20568.1]
  L0B17_09380 [UJF20440.1]
  L0B17_09325 [UJF20430.1]
GH13
  L0B17_12375 [UJF20953.1]
  L0B17_12380 [UJF20954.1]
  L0B17_12360 [UJF20950.1]
  L0B17_02240 [UJF23433.1]
GH15
  L0B17_12550 [UJF20986.1]
GH18+CBM5
  L0B17_09135 [UJF20395.1]
GH19
  L0B17_00315 [UJF21954.1]
GH20
  L0B17_07070 [UJF23103.1]
  L0B17_03860 [UJF22555.1]
GH23
  L0B17_13095 [UJF21086.1]
  L0B17_14710 (MltF) [UJF21336.1]
  L0B17_02820 [UJF23442.1]
GH23+CBM50+CBM50
  L0B17_10955 [UJF20704.1]
GH23+CBM50+CBM50+CBM50
  L0B17_11125 [UJF20732.1]
GH73
  L0B17_14565 (FlgJ) [UJF21313.1]
GH97
  L0B17_12540 [UJF20984.1]
GH103
  L0B17_06075 (MltB) [UJF23476.1]
  L0B17_10650 [UJF23535.1]
GHnc
  L0B17_15595 [UJF21484.1]
  L0B17_15050 [UJF21396.1]
  L0B17_06070 [UJF23475.1]
GT1
  L0B17_00015 [UJF21905.1]
GT2
  L0B17_07315 [UJF23142.1]
  L0B17_03570 [UJF22502.1]
GT4
  L0B17_07330 [UJF23144.1]
  L0B17_07340 [UJF23146.1]
GT9
  L0B17_02600 [UJF22342.1]
  L0B17_04135 [UJF22599.1]
GT25
  L0B17_04150 [UJF22602.1]
GT26
  L0B17_08765 [UJF23374.1]
GT28
  L0B17_03345 (MurG) [UJF22466.1]
GT30
  L0B17_02590 (WaaA) [UJF22340.1]
GT51
  L0B17_17000 (MrcB) [UJF21727.1]
  L0B17_04445 (MtgA) [UJF22654.1]
  L0B17_03685 [UJF22523.1]
GT104
  L0B17_11185 (EarP) [UJF23542.1]
GT119
  L0B17_03340 (FtsW) [UJF23446.1]
  L0B17_06080 (RodA) [UJF23477.1]
GTnc
  L0B17_08750 [UJF23371.1]
CE4
  L0B17_10205 (fragment) [UJF20584.1]
CE4+CBM12+CBM12
  L0B17_03875 [UJF23450.1]
CE9
  L0B17_07085 (NagA) [UJF23106.1]
  L0B17_05935 (NagA) [UJF22914.1]
CE11
  L0B17_03370 (LpxC) [UJF22471.1]
AA10+CBM5
  L0B17_09130 [UJF20394.1]
CBM5+GH18+CBM5
  L0B17_09125 [UJF20393.1]
CBM50
  L0B17_01960 [UJF22230.1]
  L0B17_15160 [UJF21408.1]
CBMnc+CBM40+CBMnc+GH33
  L0B17_05975 [UJF22921.1]

Together, these records describe Shewanella sp. OMA3-2 OM3-2.